Organism: Micromonospora wenchangensis. Proteins placed by automatic annotation (unreviewed entries).

Member: 3-hydroxyacyl-CoA dehydrogenase (EC 1.1.1.35). Genes: B5D80_20345 (A0A246RIM6)
  a (3S)-3-hydroxyacyl-CoA + NAD(+) = a 3-oxoacyl-CoA + NADH + H(+) [RHEA:22432]

Pathway: fatty acid beta-oxidation (lipid metabolism) in Micromonospora wenchangensis.
